Chorismate biosynthesis in Endobacter medicaginis

Class: Metabolic intermediate biosynthesis. Proteins placed by automatic annotation (unreviewed entries).

Sub-pathway: chorismate from D-erythrose 4-phosphate and phosphoenolpyruvate
Step 2 of 7: 3-dehydroquinate synthase (EC 4.2.3.4); shikimate kinase (EC 2.7.1.71). Genes: aroB (FHR90_003170, A0A839UZV9)
  7-phospho-2-dehydro-3-deoxy-D-arabino-heptonate = 3-dehydroquinate + phosphate [RHEA:21968]
  shikimate + ATP = 3-phosphoshikimate + ADP + H(+) [RHEA:13121]
Step 3 of 7: 3-dehydroquinate dehydratase (EC 4.2.1.10). Genes: aroQ (FHR90_000283, A0A850NT71)
  3-dehydroquinate = 3-dehydroshikimate + H2O [RHEA:21096]
Step 4 of 7: shikimate dehydrogenase (NADP(+)) (EC 1.1.1.25). Genes: aroE (FHR90_000427, A0A839UW57)
  shikimate + NADP(+) = 3-dehydroshikimate + NADPH + H(+) [RHEA:17737]
Step 6 of 7: 3-phosphoshikimate 1-carboxyvinyltransferase (EC 2.5.1.19). Genes: aroA (FHR90_001375, A0A839V1T9)
  3-phosphoshikimate + phosphoenolpyruvate = 5-O-(1-carboxyvinyl)-3-phosphoshikimate + phosphate [RHEA:21256]
Step 7 of 7: chorismate synthase (EC 4.2.3.5). Genes: aroC (FHR90_002652, A0A839UYF1)
  5-O-(1-carboxyvinyl)-3-phosphoshikimate = chorismate + phosphate [RHEA:21020]
